Terpenoid backbone biosynthesis - Anaerolinea thermophila
KEGG pathway atm00900
Organism: Anaerolinea thermophila (Prokaryotes > Bacteria > Chloroflexota > Anaerolinea)
Projected from a reference pathway through KEGG orthologs, so not all of it need apply to this organism.
Class: Metabolism > Metabolism of terpenoids and polyketides

Terpenoids, also known as isoprenoids, are a large class of natural products consisting of isoprene (C5) units. There are two biosynthetic pathways, the mevalonate pathway and the non-mevalonate pathway or the MEP/DOXP pathway, for the terpenoid building blocks: isopentenyl diphosphate (IPP) and dimethylallyl diphosphate (DMAPP). The action of prenyltransferases then generates higher-order building blocks: geranyl diphosphate (GPP), farsenyl diphosphate (FPP), and geranylgeranyl diphosphate (GGPP), which are the precursors of monoterpenoids (C10), sesquiterpenoids (C15), and diterpenoids (C20), respectively. Condensation of these building blocks gives rise to the precursors of sterols (C30) and carotenoids (C40). The MEP/DOXP pathway is absent in higher animals and fungi, but in green plants the MEP/DOXP and mevalonate pathways co-exist in separate cellular compartments. The MEP/DOXP pathway, operating in the plastids, is responsible for the formation of essential oil monoterpenes and linalyl acetate, some sesquiterpenes, diterpenes, and carotenoids and phytol. The mevalonate pathway, operating in the cytosol, gives rise to triterpenes, sterols, and most sesquiterpenes.

## C10-C20 isoprenoid biosynthesis, bacteria (module M00364, complete in this genome)
1) Dimethylallyl diphosphate + Isopentenyl diphosphate => Geranyl diphosphate. Dimethylallyl diphosphate + Isopentenyl diphosphate <=> Diphosphate + Geranyl diphosphate (R01658, EC 2.5.1.1). Catalysed by geranylgeranyl diphosphate synthase, type I: ANT_20520.
2) Geranyl diphosphate + Isopentenyl diphosphate => trans,trans-Farnesyl diphosphate. Geranyl diphosphate + Isopentenyl diphosphate <=> Diphosphate + trans,trans-Farnesyl diphosphate (R02003, EC 2.5.1.10). Catalysed by geranylgeranyl diphosphate synthase, type I: ANT_20520.
3) trans,trans-Farnesyl diphosphate + Isopentenyl diphosphate => Geranylgeranyl diphosphate. trans,trans-Farnesyl diphosphate + Isopentenyl diphosphate <=> Diphosphate + Geranylgeranyl diphosphate (R02061, EC 2.5.1.29). Catalysed by geranylgeranyl diphosphate synthase, type I: ANT_20520.

## C5 isoprenoid biosynthesis, mevalonate pathway, archaea (module M00849, partly present)
1) Acetyl-CoA <=> Acetoacetyl-CoA. 2 Acetyl-CoA <=> CoA + Acetoacetyl-CoA (R00238, EC 2.3.1.9). Catalysed by acetyl-CoA C-acetyltransferase: ANT_17310, ANT_28800.
2) Acetoacetyl-CoA + Acetyl-CoA => (S)-3-Hydroxy-3-methylglutaryl-CoA. (S)-3-Hydroxy-3-methylglutaryl-CoA + CoA <=> Acetyl-CoA + H2O + Acetoacetyl-CoA (R01978, EC 2.3.3.10). Catalysed by hydroxymethylglutaryl-CoA synthase: ANT_28810.
3) (S)-3-Hydroxy-3-methylglutaryl-CoA <=> (R)-Mevalonate. (R)-Mevalonate + CoA + 2 NAD+ <=> (S)-3-Hydroxy-3-methylglutaryl-CoA + 2 NADH + 2 H+ (R02081, EC 1.1.1.88). Catalysed by hydroxymethylglutaryl-CoA reductase: mvaA (ANT_28820).
4) (R)-Mevalonate => (R)-5-Phosphomevalonate. ATP + (R)-Mevalonate <=> ADP + (R)-5-Phosphomevalonate (R02245, EC 2.7.1.36). Catalysed by mevalonate kinase: mvk (ANT_15940).
5) (R)-5-Phosphomevalonate => trans-Anhydromevalonate 5-phosphate. Reaction R12894. No gene is listed for this step.
6) trans-Anhydromevalonate 5-phosphate => Isopentenyl phosphate. Reaction R12895. No gene is listed for this step.
7) From the product of step 3: (R)-Mevalonate => (R)-Mevalonate 3-phosphate. Reaction R10779. No gene is listed for this step.
8) (R)-Mevalonate 3-phosphate => (R)-Mevalonate 3,5-bisphosphate. Reaction R10780. No gene is listed for this step.
9) (R)-Mevalonate 3,5-bisphosphate => Isopentenyl phosphate. Reaction R10781. No gene is listed for this step.
10) Isopentenyl phosphate => Isopentenyl diphosphate. ATP + Isopentenyl phosphate <=> ADP + Isopentenyl diphosphate (R10093, EC 2.7.4.26). Catalysed by isopentenyl phosphate kinase: ANT_15950.
11) Isopentenyl diphosphate <=> Dimethylallyl diphosphate (R01123, EC 5.3.3.2). Catalysed by isopentenyl-diphosphate Delta-isomerase: fni (ANT_20510).

## Further reactions
  (R)-5-Diphosphomevalonate => Isopentenyl diphosphate. ATP + (R)-5-Diphosphomevalonate <=> ADP + Orthophosphate + Isopentenyl diphosphate + CO2 (R01121, EC 4.1.1.33). Catalysed by diphosphomevalonate decarboxylase: mvaD (ANT_19910).
  trans,trans-Farnesyl diphosphate => di-trans,poly-cis-Undecaprenyl diphosphate. trans,trans-Farnesyl diphosphate + 8 Isopentenyl diphosphate <=> di-trans,poly-cis-Undecaprenyl diphosphate + 8 Diphosphate (R06447, EC 2.5.1.31). Catalysed by undecaprenyl diphosphate synthase: uppS (ANT_03500).
  trans,trans-Farnesyl diphosphate => all-trans-Octaprenyl diphosphate. trans,trans-Farnesyl diphosphate + 5 Isopentenyl diphosphate <=> all-trans-Octaprenyl diphosphate + 5 Diphosphate (R09248, EC 2.5.1.90). Catalysed by octaprenyl-diphosphate synthase: ANT_14700.

## Modules complete in this genome
  C10-C20 isoprenoid biosynthesis, bacteria (M00364)
  C10-C20 isoprenoid biosynthesis, archaea (M00365)
